Urate degradation in Devosia enhydra

Class: Purine metabolism. Proteins placed by automatic annotation (unreviewed entries).

Other members. Genes: SAMN02983003_1503 (A0A1K2HWS2)
